# Lysine biosynthesis - Xenorhabdus stockiae
KEGG pathway xsk00300
Organism: Xenorhabdus stockiae (Prokaryotes > Bacteria > Enterobacteria > Xenorhabdus)
Genes are placed on KEGG's reference pathway by orthology. The organism may not use every step.
Only part of this genome's gene assignments is listed here.
Class: Metabolism > Amino acid metabolism

Lysine biosynthesis, succinyl-DAP pathway, aspartate => lysine (module M00016, partly present)
(1) L-Aspartate => 4-Phospho-L-aspartate. ATP + L-Aspartate <=> ADP + 4-Phospho-L-aspartate (R00480, EC 2.7.2.4). Catalysed by aspartate kinase: lysC (AB0856_000790); bifunctional aspartokinase / homoserine dehydrogenase 1: thrA (AB0856_000663).
(2) 4-Phospho-L-aspartate => L-Aspartate 4-semialdehyde. L-Aspartate 4-semialdehyde + Orthophosphate + NADP+ <=> 4-Phospho-L-aspartate + NADPH + H+ (R02291, EC 1.2.1.11). Catalysed by aspartate-semialdehyde dehydrogenase: asd (AB0856_000005).
(3) L-Aspartate 4-semialdehyde => (2S,4S)-4-Hydroxy-2,3,4,5-tetrahydrodipicolinate. Reaction R10147.
(4) (2S,4S)-4-Hydroxy-2,3,4,5-tetrahydrodipicolinate => 2,3,4,5-Tetrahydrodipicolinate. 2,3,4,5-Tetrahydrodipicolinate + NAD+ + H2O <=> (2S,4S)-4-Hydroxy-2,3,4,5-tetrahydrodipicolinate + NADH + H+ (R04198, EC 1.17.1.8). Catalysed by 4-hydroxy-tetrahydrodipicolinate reductase: dapB (AB0856_000636). Alternatively: 2,3,4,5-Tetrahydrodipicolinate + NADP+ + H2O <=> (2S,4S)-4-Hydroxy-2,3,4,5-tetrahydrodipicolinate + NADPH + H+ (R04199, EC 1.17.1.8). Catalysed by 4-hydroxy-tetrahydrodipicolinate reductase: dapB.
(5) 2,3,4,5-Tetrahydrodipicolinate => N-Succinyl-2-L-amino-6-oxoheptanedioate. Succinyl-CoA + 2,3,4,5-Tetrahydrodipicolinate + H2O <=> CoA + N-Succinyl-2-L-amino-6-oxoheptanedioate (R04365, EC 2.3.1.117). Catalysed by 2,3,4,5-tetrahydropyridine-2,6-dicarboxylate N-succinyltransferase: dapD (AB0856_003466).
(6) N-Succinyl-2-L-amino-6-oxoheptanedioate <=> N-Succinyl-LL-2,6-diaminoheptanedioate. Reaction R04475.
(7) N-Succinyl-LL-2,6-diaminoheptanedioate => LL-2,6-Diaminoheptanedioate. N-Succinyl-LL-2,6-diaminoheptanedioate + H2O <=> Succinate + LL-2,6-Diaminoheptanedioate (R02734, EC 3.5.1.18). Catalysed by succinyl-diaminopimelate desuccinylase: dapE (AB0856_002477).
(8) LL-2,6-Diaminoheptanedioate <=> meso-2,6-Diaminoheptanedioate (R02735, EC 5.1.1.7). Catalysed by diaminopimelate epimerase: dapF (AB0856_003738).
(9) meso-2,6-Diaminoheptanedioate => L-Lysine. Reaction R00451.

Further reactions
  meso-2,6-Diaminoheptanedioate => UDP-N-acetylmuramoyl-L-alanyl-gamma-D-glutamyl-meso-2,6-diaminopimelate. ATP + UDP-N-acetylmuramoyl-L-alanyl-D-glutamate + meso-2,6-Diaminoheptanedioate <=> ADP + Orthophosphate + UDP-N-acetylmuramoyl-L-alanyl-gamma-D-glutamyl-meso-2,6-diaminopimelate (R02788, EC 6.3.2.13). Catalysed by UDP-N-acetylmuramoyl-L-alanyl-D-glutamate--2,6-diaminopimelate ligase: murE (AB0856_003175).
  UDP-N-acetylmuramoyl-L-alanyl-gamma-D-glutamyl-meso-2,6-diaminopimelate => UDP-N-acetylmuramoyl-L-alanyl-D-glutamyl-6-carboxy-L-lysyl-D-alanyl-D-alanine. ATP + UDP-N-acetylmuramoyl-L-alanyl-gamma-D-glutamyl-meso-2,6-diaminopimelate + D-Alanyl-D-alanine <=> ADP + Orthophosphate + UDP-N-acetylmuramoyl-L-alanyl-D-glutamyl-6-carboxy-L-lysyl-D-alanyl-D-alanine (R04617, EC 6.3.2.10). Catalysed by UDP-N-acetylmuramoyl-tripeptide--D-alanyl-D-alanine ligase: murF (AB0856_003174).
  L-Homoserine <=> L-Aspartate 4-semialdehyde. L-Homoserine + NAD+ <=> L-Aspartate 4-semialdehyde + NADH + H+ (R01773, EC 1.1.1.3). Catalysed by bifunctional aspartokinase / homoserine dehydrogenase 1: thrA.
  L-Homoserine <=> L-Aspartate 4-semialdehyde. L-Homoserine + NADP+ <=> L-Aspartate 4-semialdehyde + NADPH + H+ (R01775, EC 1.1.1.3). Catalysed by bifunctional aspartokinase / homoserine dehydrogenase 1: thrA.
